L-cysteine biosynthesis in Desulforamulus aeronauticus DSM 10349

Class: Amino-acid biosynthesis. Proteins placed by automatic annotation (unreviewed entries).

Sub-pathway: L-cysteine from L-serine
Step 1 of 2: serine O-acetyltransferase (EC 2.3.1.30). Genes: SAMN02745123_03857 (A0A1M6X198)
  L-serine + acetyl-CoA = O-acetyl-L-serine + CoA [RHEA:24560]
Step 2 of 2: cysteine synthase (EC 2.5.1.47). Genes: SAMN02745123_02734 (A0A1M6UFX6)
  O-acetyl-L-serine + hydrogen sulfide = L-cysteine + acetate [RHEA:14829]
